Staphylococcus aureus ZY05

Carbohydrate-active enzymes of this genome, by CAZy family (locus or protein name [GenBank protein]).
Taxonomy ID: 1280
Lineage: cellular organisms; Bacteria; Bacillati; Bacillota; Bacilli; Caryophanales; Staphylococcaceae; Staphylococcus
Glycoside Hydrolases (GH) in 14 proteins; GlycosylTransferases (GT) in 22 proteins; Polysaccharide Lyases (PL) in 1 proteins; Carbohydrate Esterases (CE) in 2 proteins; Carbohydrate-Binding Modules (CBM) in 5 proteins

GH1 (2): GAY69_10540 (LacG) [QGM76074.1]; GAY69_06295 [QGM75311.1]
GH13 (2): GAY69_13870 [QGM76642.1]; GAY69_05270 (TreC) [QGM75129.1]
GH32 (1): GAY69_11415 [QGM76219.1]
GH73 (4): GAY69_12515 [QGM76384.1]; GAY69_07915 [QGM75598.1]; GAY69_02430 [QGM74618.1]; GAY69_09960 [QGM76795.1]
GH170 (1): GAY69_06650 [QGM76757.1]
GHnc (4): GAY69_11080 (SceD) [QGM76166.1]; GAY69_07090 [QGM76765.1]; GAY69_00070 [QGM74173.1]; GAY69_08500 (IsaA) [QGM75699.1]
GT2 (5): GAY69_07795 (PgaC) [QGM75575.1]; GAY69_04280 [QGM74966.1]; GAY69_03955 [QGM74901.1]; GAY69_06335 [QGM75319.1]; GAY69_08530 [QGM75705.1]
GT4 (7): GAY69_06940 [QGM75430.1]; GAY69_04685 [QGM75039.1]; GAY69_00275 (BshA) [QGM74212.1]; GAY69_06790 [QGM75402.1]; GAY69_04690 [QGM75040.1]; GAY69_02540 (fragment) [QGM74638.1]; GAY69_07895 (GtfA) [QGM75594.1]
GT8 (1): GAY69_07900 (GtfB) [QGM75595.1]
GT26 (1): GAY69_04300 [QGM74970.1]
GT28 (2): GAY69_02655 [QGM74655.1]; GAY69_00480 [QGM74251.1]
GT51 (3): GAY69_12760 [QGM76429.1]; GAY69_00315 [QGM74220.1]; GAY69_11865 [QGM76304.1]
GT119 (2): GAY69_02115 [QGM74556.1]; GAY69_11155 [QGM76178.1]
GTnc (1): GAY69_06810 [QGM75406.1]
PL8 (1): GAY69_10470 [QGM76062.1]
CE4 (1): GAY69_07785 (IcaB) [QGM75573.1]
CE9 (1): GAY69_03970 (NagA) [QGM74904.1]
CBM50 (3): GAY69_03665 [QGM74845.1]; GAY69_07040 (SpA) [QGM75448.1]; GAY69_00155 (EbpS) [QGM74189.1]
CBM50+CBM50 (1): GAY69_04155 [QGM74941.1]
CBM50+CBM50+CBM50 (1): GAY69_05325 (AaA) [QGM75139.1]